Organism: Arenimonas caeni. Proteins placed by automatic annotation (unreviewed entries).

Sub-pathway: isocitrate from oxaloacetate
Step 1 of 2: citrate synthase (unknown stereospecificity) (EC 2.3.3.16); citrate (Si)-synthase (EC 2.3.3.1). Genes: gltA (C6N40_04910, A0A2P6MAI3)
  oxaloacetate + acetyl-CoA + H2O = citrate + CoA + H(+) [RHEA:16845]
Step 1 of 2: citrate synthase (unknown stereospecificity) (EC 2.3.3.16); citrate (Si)-synthase (EC 2.3.3.1); 2-methylcitrate synthase (EC 2.3.3.5). Genes: C6N40_05600 (A0A2P6M9M9)
  oxaloacetate + acetyl-CoA + H2O = citrate + CoA + H(+) [RHEA:16845]
  propanoyl-CoA + oxaloacetate + H2O = (2S,3S)-2-methylcitrate + CoA + H(+) [RHEA:23780]
Step 2 of 2: aconitate hydratase (EC 4.2.1.3). Genes: acnA (C6N40_09195, A0A2P6M880)
  citrate = D-threo-isocitrate [RHEA:10336]

Sub-pathway: succinate from succinyl-CoA (ligase route)
Step 1 of 1: succinate--CoA ligase (ADP-forming) (EC 6.2.1.5); succinate--CoA ligase (GDP-forming) (EC 6.2.1.4). Genes: sucC (C6N40_02230, A0A2P6MBW5), sucD (C6N40_02225, A0A2P6MBW8)
  succinate + ATP + CoA = succinyl-CoA + ADP + phosphate [RHEA:17661]
  GTP + succinate + CoA = succinyl-CoA + GDP + phosphate [RHEA:22120]

Sub-pathway: fumarate from succinate (eukaryal route)
Step 1 of 1: succinate dehydrogenase (EC 1.3.5.1). Genes: C6N40_03735 (A0A2P6MB94)
  a quinone + succinate = fumarate + a quinol [RHEA:40523]

Sub-pathway: (S)-malate from fumarate
Step 1 of 1: fumarate hydratase (EC 4.2.1.2). Genes: aspA (C6N40_08685, A0A2P6M7X9)
  (S)-malate = fumarate + H2O [RHEA:12460]

Not placed at a step:
Other members. Genes: sdhD (C6N40_03740, A0A2P6MBB9)

Pathway: tricarboxylic acid cycle (carbohydrate metabolism) in Arenimonas caeni.
